EMBL GEMs Nocardiopsis trehalosi NBRC 14201: Arginine and proline metabolism
Organism: Nocardiopsis trehalosi NBRC 14201
34 reactions and 34 genes.
The model file names no subsystems; reactions are grouped by the subsystem or pathway that their identifiers have in BiGG, VMH, KEGG or MetaCyc, so a group may be only a fragment of its pathway.

1. Acetylornithine deacetylase, EC 3.5.1.16
   N2-Acetyl-L-ornithine + H2O -> Acetate + Ornithine  (cytosol)
   Genes: WP_067970927.1

2. Ornithine carbamoyltransferase, EC 2.1.3.3
   Carbamoyl phosphate + Ornithine <-> L-Citrulline + H+ + Phosphate  (cytosol)
   Genes: WP_067970955.1

3. Argininosuccinate synthase, EC 6.3.4.5
   L-Aspartate + ATP + L-Citrulline -> AMP + N(omega)-(L-Arginino)succinate + H+ + Diphosphate  (cytosol)
   Genes: WP_067967066.1

4. Argininosuccinate lyase, EC 4.3.2.1
   N(omega)-(L-Arginino)succinate <-> L-Arginine + Fumarate  (cytosol)
   Genes: WP_067967066.1 or WP_067970951.1

5. Ornithine transaminase, EC 2.6.1.13
   2-Oxoglutarate + Ornithine -> L-Glutamate + L-Glutamate 5-semialdehyde  (cytosol)
   Genes: WP_067962778.1

6. L-glutamate 5-semialdehyde dehydratase (spontaneous)
   L-Glutamate 5-semialdehyde -> 1-Pyrroline-5-carboxylate + H+ + H2O  (cytosol)
   Genes: none (spontaneous)

7. 1-pyrroline-5-carboxylate dehydrogenase, EC 1.5.1.12
   1-Pyrroline-5-carboxylate + 2 H2O + Nicotinamide adenine dinucleotide -> L-Glutamate + H+ + Nicotinamide adenine dinucleotide - reduced  (cytosol)
   Genes: WP_067970694.1 or WP_084469028.1

8. N-acetylglutamate synthase, EC 2.3.1.1
   Acetyl-CoA + L-Glutamate -> N-Acetyl-L-glutamate + Coenzyme A + H+  (cytosol)
   Genes: WP_067970960.1 or WP_067971209.1

9. Acetylglutamate kinase, EC 2.7.2.8
   N-Acetyl-L-glutamate + ATP -> N-Acetyl-L-glutamyl 5-phosphate + ADP  (cytosol)
   Genes: WP_067970958.1

10. N-acetyl-g-glutamyl-phosphate reductase, EC 1.2.1.38
   N-Acetyl-L-glutamate 5-semialdehyde + Nicotinamide adenine dinucleotide phosphate + Phosphate <-> N-Acetyl-L-glutamyl 5-phosphate + H+ + Nicotinamide adenine dinucleotide phosphate - reduced  (cytosol)
   Genes: WP_067970962.1

11. Acetylornithine transaminase, EC 2.6.1.11
   N2-Acetyl-L-ornithine + 2-Oxoglutarate <-> N-Acetyl-L-glutamate 5-semialdehyde + L-Glutamate  (cytosol)
   Genes: WP_067970957.1

12. N-acetylornithine deacetylase
   N-Acetyl-L-glutamate 5-semialdehyde + H2O -> Acetate + L-Glutamate 5-semialdehyde  (cytosol)
   Genes: WP_067970927.1

13. Glutamate 5-kinase, EC 2.7.2.11
   ATP + L-Glutamate -> ADP + L-Glutamate 5-phosphate  (cytosol)
   Genes: WP_067963907.1

14. Glutamate-5-semialdehyde dehydrogenase, EC 1.2.1.41
   L-Glutamate 5-phosphate + H+ + Nicotinamide adenine dinucleotide phosphate - reduced -> L-Glutamate 5-semialdehyde + Nicotinamide adenine dinucleotide phosphate + Phosphate  (cytosol)
   Genes: WP_067963902.1

15. Glutamate 5 semialdehyde dehydrogenase, EC 1.2.1.41
   L-Glutamate 5-phosphate + H+ + Nicotinamide adenine dinucleotide - reduced -> L-Glutamate 5-semialdehyde + Nicotinamide adenine dinucleotide + Phosphate  (cytosol)
   Genes: WP_067963902.1

16. 2-keto-4-methylthiobutyrate transamination, EC 2.6.1.5, 2.6.1.57
   L-Glutamate + 2-keto-4-methylthiobutyrate -> 2-Oxoglutarate + L-Methionine  (cytosol)
   Genes: WP_067966417.1

17. 4-aminobutyrate transaminase, EC 2.6.1.19
   4-Aminobutanoate + 2-Oxoglutarate -> L-Glutamate + Succinic semialdehyde  (cytosol)
   Genes: WP_067964945.1 or WP_067972835.1

18. Succinate-semialdehyde dehydrogenase (NAD), EC 1.2.1.24
   H2O + Nicotinamide adenine dinucleotide + Succinic semialdehyde -> 2 H+ + Nicotinamide adenine dinucleotide - reduced + Succinate  (cytosol)
   Genes: WP_067972838.1 or WP_067974941.1

19. Succinate-semialdehyde dehydrogenase (NADP), EC 1.2.1.79
   H2O + Nicotinamide adenine dinucleotide phosphate + Succinic semialdehyde -> 2 H+ + Nicotinamide adenine dinucleotide phosphate - reduced + Succinate  (cytosol)
   Genes: WP_067972382.1 or WP_067972838.1 or WP_067974288.1 or WP_067974555.1

20. Putrescine Transaminase, EC 2.6.1.82
   2-Oxoglutarate + Putrescine -> 4-Aminobutanal + L-Glutamate  (cytosol)
   Genes: WP_067972835.1

21. Aminobutyraldehyde dehydrogenase, EC 1.2.1.3
   4-Aminobutanal + H2O + Nicotinamide adenine dinucleotide -> 4-Aminobutanoate + 2 H+ + Nicotinamide adenine dinucleotide - reduced  (cytosol)
   Genes: WP_067962829.1

22. Pyrroline-5-carboxylate reductase, EC 1.5.1.2
   1-Pyrroline-5-carboxylate + 2 H+ + Nicotinamide adenine dinucleotide phosphate - reduced -> Nicotinamide adenine dinucleotide phosphate + L-Proline  (cytosol)
   Genes: WP_067964242.1 or WP_067971427.1

23. Proline dehydrogenase, EC 1.5.99.8
   Flavin adenine dinucleotide oxidized + L-Proline -> 1-Pyrroline-5-carboxylate + Flavin adenine dinucleotide reduced + H+  (cytosol)
   Genes: WP_067970692.1 or WP_084469028.1

24. Pyrroline-5-carboxylate reductase(nadh), EC 1.5.99.8
   1-Pyrroline-5-carboxylate + 2 H+ + Nicotinamide adenine dinucleotide - reduced -> Nicotinamide adenine dinucleotide + L-Proline  (cytosol)
   Genes: WP_067971427.1

25. Adenosylmethionine decarboxylase, EC 4.1.1.50
   S-Adenosyl-L-methionine + H+ -> S-Adenosylmethioninamine + CO2  (cytosol)

26. Spermidine synthase, EC 2.5.1.16
   S-Adenosylmethioninamine + Putrescine -> 5-Methylthioadenosine + H+ + Spermidine  (cytosol)
   Genes: WP_084469024.1

27. Methylthioadenosine nucleosidase, EC 3.2.2.9
   5-Methylthioadenosine + H2O -> 5-Methylthio-D-ribose + Adenine  (cytosol)

28. 5-methylthioribose kinase, EC 2.7.1.100
   5-Methylthio-D-ribose + ATP -> ADP + H+ + 5-Methylthio-5-deoxy-D-ribose 1-phosphate  (cytosol)
   Genes: WP_067969505.1

29. 5-methylthioribose-1-phosphate isomerase, EC 5.3.1.23
   5-Methylthio-5-deoxy-D-ribose 1-phosphate <-> 5-Methylthio-5-deoxy-D-ribulose 1-phosphate  (cytosol)
   Genes: WP_067969505.1

30. 5-Methylthio-5-deoxy-D-ribulose 1-phosphate dehydratase, EC 4.2.1.109
   5-Methylthio-5-deoxy-D-ribulose 1-phosphate -> H2O + 2,3-diketo-5-methylthio-1-phosphopentane  (cytosol)

31. 2,3-diketo-5-methylthio-1-phosphopentane degradation reaction
   3 H2O + 2 Nicotinamide adenine dinucleotide + 2,3-diketo-5-methylthio-1-phosphopentane -> Formate + 4 H+ + 2 Nicotinamide adenine dinucleotide - reduced + Phosphate + 2-keto-4-methylthiobutyrate  (cytosol)

32. Agmatinase, EC 3.5.3.11
   Agmatine + H2O -> Putrescine + Urea  (cytosol)
   Genes: WP_067967893.1 or WP_067970106.1

33. Aminopeptidase (pro-gly)
   H2O + L-Prolinylglycine -> Glycine + L-Proline  (cytosol)
   Genes: WP_067963123.1 or WP_067969093.1

34. Carbamoyl-phosphate synthase (glutamine-hydrolysing), EC 6.3.5.5
   2 ATP + L-Glutamine + H2O + Bicarbonate -> 2 ADP + Carbamoyl phosphate + L-Glutamate + 2 H+ + Phosphate  (cytosol)
   Genes: WP_067966187.1 or WP_084468766.1

Genes: WP_067964945.1, WP_067972835.1, WP_067962829.1, WP_067970958.1, WP_067970960.1, WP_067971209.1, WP_067970927.1, WP_067970957.1, WP_067967893.1, WP_067970106.1, WP_067970962.1, WP_067963123.1, WP_067969093.1, WP_067967066.1, WP_067970951.1, WP_067966187.1, WP_084468766.1, WP_067963902.1, WP_067963907.1, WP_067969505.1, WP_067970955.1, WP_067962778.1, WP_067970694.1, WP_084469028.1, WP_067964242.1, WP_067971427.1, WP_067970692.1, WP_084469024.1, WP_067972838.1, WP_067974941.1, WP_067972382.1, WP_067974288.1, WP_067974555.1, WP_067966417.1